UDP-N-acetyl-alpha-D-glucosamine biosynthesis in Variovorax guangxiensis

Class: Nucleotide-sugar biosynthesis. Proteins placed by automatic annotation (unreviewed entries).

Sub-pathway: UDP-N-acetyl-alpha-D-glucosamine from N-acetyl-alpha-D-glucosamine 1-phosphate
Step 1 of 1: UDP-N-acetylglucosamine diphosphorylase (EC 2.7.7.23); glucosamine-1-phosphate N-acetyltransferase (EC 2.3.1.157). Genes: glmU (EAH82_07195, A0A502DV54), glmU (GGD71_000347, A0A840FK53)
  N-acetyl-alpha-D-glucosamine 1-phosphate + UTP + H(+) = UDP-N-acetyl-alpha-D-glucosamine + diphosphate [RHEA:13509]
  alpha-D-glucosamine 1-phosphate + acetyl-CoA = N-acetyl-alpha-D-glucosamine 1-phosphate + CoA + H(+) [RHEA:13725]
